CDK-mediated phosphorylation and removal of Cdc6

Organism: Drosophila melanogaster
Source: Reactome R-DME-69017

Inferred computationally, by protein orthology, from the curated human pathway; names of forms and residue numbers follow that pathway's proteins.

PMID: 12045100, 11046155

Parent pathway: Switching of origins to a post-replicative state

Steps in order:

1. Cdc6 protein is phosphorylated by CDK
Reaction: CDC6 + ATP => p-CDC6 (Cdc6) + ADP
Takes place in: nucleoplasm
Enzyme or catalyst: CCNA:p-T160-CDK2,CCNE:p-T160-CDK2, cyclin-dependent protein serine/threonine kinase activity (EC 2.7.11.22)
Where:
  p-CDC6 (Cdc6): with phosphorylated residue
  CCNA:p-T160-CDK2,CCNE:p-T160-CDK2 = any of CCNA:p-T160-CDK2, Cyclin E:p-T160-CDK2
  CCNA:p-T160-CDK2 = complex of p-T160-CDK2 (Cdk2), CCNA
  p-T160-CDK2 (Cdk2): with O-phospho-L-threonine at 160
  CCNA = any of CycA(1-465)
  Cyclin E:p-T160-CDK2 = complex of CycE(1-410), p-T160-CDK2 (Cdk2)
PMID: 10339564
Next: step 2

2. Phosphorylated Cdc6 is exported from the nucleus
Reaction: p-CDC6 (Cdc6) [nucleoplasm] => p-CDC6 (Cdc6) [cytosol]
PMID: 10339564
Next: step 3

3. Cytoplasmic phosphorylated Cdc6 is ubiquitinated by the anaphase-promoting complex
Reaction: ATP + p-CDC6 (Cdc6) + ubiquitin => ubiquitinated Cdc6
Takes place in: cytosol
Enzyme or catalyst: phospho-APC/C:Cdh1 complex, ubiquitin protein ligase activity (EC 2.3.2.-)
Where:
  ubiquitin = any of UBI-P63E 12 (RpL40), Ubi-p5E(1-76), UBI-P63E 1, UBI-P63E 2, UBI-P63E 3, UBI-P63E 11 (RpS27A), RpS27A(77-152)
  ubiquitinated Cdc6 = complex of ubiquitin, CDC6
  phospho-APC/C:Cdh1 complex = complex of fzr, phosphorylated anaphase promoting complex (APC/C)
  phosphorylated anaphase promoting complex (APC/C) = complex of ida, CDC27, Ghost homologue of CDC26, shtd, UBE2S (CG8188), APC4, Ghost homologue of ANAPC16, CDC23, Ghost homologue of ANAPC15, CDC16, eff, lmgA, mr, Ubc2(2-193), APC10, APC7, vih
PMID: 10995389
Next: step 4

4. Ubiquitinated Cdc6 is degraded by the proteasome
Reaction: ubiquitinated Cdc6 => ubiquitin
Takes place in: cytosol
Enzyme or catalyst: 26S proteasome, endopeptidase activity
Where:
  26S proteasome = complex of 19S regulatory particle, 20S core particle
  19S regulatory particle = complex of 19S RP base, 19S RP lid
  19S RP base = complex of PSMC3:PSMC6, PSMC4:PSMC5, Rpn2, Rpn13, PSMC2:PSMC1:PSMD2
  PSMC3:PSMC6 = complex of Rpt5, Rpt4
  PSMC4:PSMC5 = complex of Rpt3, PSMC5 (Rpt6)
  PSMC2:PSMC1:PSMD2 = complex of Rpn1, PSMC2:PSMC1
  PSMC2:PSMC1 = complex of PSMC1 (Rpt2), Rpt1
  19S RP lid = complex of Rpn12, 19S RP lid particle 2
  19S RP lid particle 2 = complex of 19S RP Lid Module 1, 19S RP lid particle 3
  19S RP Lid Module 1 = complex of PSMD7:PSMD12:PSMD13:PSMD14, Rpn6
  PSMD7:PSMD12:PSMD13:PSMD14 = complex of Rpn8, Rpn5, PSMD14 (Rpn11), Rpn9
  19S RP lid particle 3 = complex of Rpn3, Rpn7, Ghost homologue of SEM1
  20S core particle = complex of 2 20S CP inner ring, 2 20S CP outer ring
  20S CP inner ring = complex of Prosbeta3, Prosbeta7(46-264), Prosbeta1(35-239), Prosbeta2(44-277), Prosbeta5(60-263), Ghost homologue of PSMB1, Prosbeta4
  20S CP outer ring = complex of Prosalpha7, Prosalpha1, Prosalpha2, Prosalpha6, Prosalpha3, Prosalpha5, Homologues of PSMA7
  Homologues of PSMA7 = any of Prosalpha4, Prosalpha4T1, Prosalpha4T2
PMID: 11046155

Participating genes (55): APC10, APC4, APC7, CG8188, Cdc16, Cdc23, Cdc27, Cdc6, Cdk2, CycA, CycE, Prosalpha1, Prosalpha2, Prosalpha3, Prosalpha4, Prosalpha4T1, Prosalpha4T2, Prosalpha5, Prosalpha6, Prosalpha7, Prosbeta1, Prosbeta2, Prosbeta3, Prosbeta4, Prosbeta5, Prosbeta7, RpL40, RpS27A, Rpn1, Rpn11, Rpn12, Rpn13, Rpn2, Rpn3, Rpn5, Rpn6, Rpn7, Rpn8, Rpn9, Rpt1, Rpt2, Rpt3, Rpt4, Rpt5, Rpt6, Ubc2, Ubi-p5E, Ubi-p63E, eff, fzr, ida, lmgA, mr, shtd, vih